Pathway: Base excision repair - Thermosulfurimonas marina
KEGG pathway tmai03410
Organism: Thermosulfurimonas marina (Prokaryotes > Bacteria > Thermodesulfobacteriota > Thermosulfurimonas)
Genes are placed on KEGG's reference pathway by orthology. The organism may not use every step.
Class: Genetic Information Processing > Replication and repair

Base excision repair (BER) is the predominant DNA damage repair pathway for the processing of small base lesions, derived from oxidation and alkylation damages. BER is normally defined as DNA repair initiated by lesion-specific DNA glycosylases and completed by either of the two sub-pathways: short-patch BER where only one nucleotide is replaced and long-patch BER where 2-13 nucleotides are replaced. Each sub-pathway of BER relies on the formation of protein complexes that assemble at the site of the DNA lesion and facilitate repair in a coordinated fashion. This process of complex formation appears to provide an increase in specificity and efficiency to the BER pathway, thereby facilitating the maintenance of genome integrity by preventing the accumulation of highly toxic repair intermediates.

Genes:
  nth (FVE67_08985): endonuclease III [K10773; EC 3.2.2.-, 4.2.99.18]
  mutM (FVE67_07250): bifunctional DNA-formamidopyrimidine glycosylase/DNA-(apurinic or apyrimidinic site) lyase [K10563; EC 3.2.2.23, 4.2.99.18]
  FVE67_08455: uracil-DNA glycosylase [K21929; EC 3.2.2.27]
  FVE67_08600: uracil-DNA glycosylase [K21929; EC 3.2.2.27]
  xth (FVE67_05775): exodeoxyribonuclease III [K01142; EC 3.1.11.2]
  polA (FVE67_05000): DNA polymerase I [K02335; EC 2.7.7.7]
  recJ (FVE67_07800): single-stranded-DNA-specific exonuclease RecJ [K07462; EC 3.1.-.-]
  ligA (FVE67_00545): NAD-dependent DNA ligase LigA [K01972; EC 6.5.1.2]
